Organism: Miscanthus sinensis
Source: MapMan bin assignment (PLAZA 5.0)

Regulatory protein (2):
Misin16G035300 Misin17G045200

MapMan bin: External stimuli response > multi-stress
Identifier: 26.12
Parent bin: External stimuli response
Child terms with annotated genes: External stimuli response > multi-stress > regulatory protein (TSPO) (2)
